A KEGG organism pathway
Organism: Pseudomonas syringae pv. tomato DC3000 (Prokaryotes > Bacteria > other Gammaproteobacteria > Pseudomonas)
Derived from the reference map by orthology, which does not show that the pathway is active here.

## Reaction sequence 1
(1) L-Aspartate => 4-Phospho-L-aspartate. ATP + L-Aspartate <=> ADP + 4-Phospho-L-aspartate (R00480, EC 2.7.2.4). Catalysed by aspartate kinase: PSPTO_1843.
(2) 4-Phospho-L-aspartate => L-Aspartate 4-semialdehyde. L-Aspartate 4-semialdehyde + Orthophosphate + NADP+ <=> 4-Phospho-L-aspartate + NADPH + H+ (R02291, EC 1.2.1.11). Catalysed by aspartate-semialdehyde dehydrogenase: asd-1 (PSPTO_2176).
(3) L-Aspartate 4-semialdehyde => (2S,4S)-4-Hydroxy-2,3,4,5-tetrahydrodipicolinate. L-Aspartate 4-semialdehyde + Pyruvate <=> (2S,4S)-4-Hydroxy-2,3,4,5-tetrahydrodipicolinate + H2O (R10147, EC 4.3.3.7). Catalysed by 4-hydroxy-tetrahydrodipicolinate synthase: dapA (PSPTO_3953), PSPTO_3063, PSPTO_3867.
(4) (2S,4S)-4-Hydroxy-2,3,4,5-tetrahydrodipicolinate => 2,3,4,5-Tetrahydrodipicolinate. 2,3,4,5-Tetrahydrodipicolinate + NAD+ + H2O <=> (2S,4S)-4-Hydroxy-2,3,4,5-tetrahydrodipicolinate + NADH + H+ (R04198, EC 1.17.1.8). Catalysed by 4-hydroxy-tetrahydrodipicolinate reductase: dapB (PSPTO_4503). Alternatively: 2,3,4,5-Tetrahydrodipicolinate + NADP+ + H2O <=> (2S,4S)-4-Hydroxy-2,3,4,5-tetrahydrodipicolinate + NADPH + H+ (R04199, EC 1.17.1.8). Catalysed by 4-hydroxy-tetrahydrodipicolinate reductase: dapB.
(5) 2,3,4,5-Tetrahydrodipicolinate => N-Succinyl-2-L-amino-6-oxoheptanedioate. Succinyl-CoA + 2,3,4,5-Tetrahydrodipicolinate + H2O <=> CoA + N-Succinyl-2-L-amino-6-oxoheptanedioate (R04365, EC 2.3.1.117). Catalysed by 2,3,4,5-tetrahydropyridine-2,6-dicarboxylate N-succinyltransferase: PSPTO_1528.
(6) N-Succinyl-2-L-amino-6-oxoheptanedioate <=> N-Succinyl-LL-2,6-diaminoheptanedioate. N-Succinyl-LL-2,6-diaminoheptanedioate + 2-Oxoglutarate <=> N-Succinyl-2-L-amino-6-oxoheptanedioate + L-Glutamate (R04475, EC 2.6.1.17). Catalysed by acetylornithine/N-succinyldiaminopimelate aminotransferase: argD-2 (PSPTO_2618); N-succinyldiaminopimelate aminotransferase: PSPTO_1531.
(7) N-Succinyl-LL-2,6-diaminoheptanedioate => LL-2,6-Diaminoheptanedioate. N-Succinyl-LL-2,6-diaminoheptanedioate + H2O <=> Succinate + LL-2,6-Diaminoheptanedioate (R02734, EC 3.5.1.18). Catalysed by succinyl-diaminopimelate desuccinylase: dapE (PSPTO_1523).
(8) LL-2,6-Diaminoheptanedioate <=> meso-2,6-Diaminoheptanedioate (R02735, EC 5.1.1.7). Catalysed by diaminopimelate epimerase: dapF (PSPTO_0224).
(9) meso-2,6-Diaminoheptanedioate => L-Lysine. meso-2,6-Diaminoheptanedioate <=> L-Lysine + CO2 (R00451, EC 4.1.1.20). Catalysed by diaminopimelate decarboxylase: lsyA-1 (PSPTO_0209), lsyA-2 (PSPTO_0225).

## Further reactions
- meso-2,6-Diaminoheptanedioate => UDP-N-acetylmuramoyl-L-alanyl-gamma-D-glutamyl-meso-2,6-diaminopimelate. ATP + UDP-N-acetylmuramoyl-L-alanyl-D-glutamate + meso-2,6-Diaminoheptanedioate <=> ADP + Orthophosphate + UDP-N-acetylmuramoyl-L-alanyl-gamma-D-glutamyl-meso-2,6-diaminopimelate (R02788, EC 6.3.2.13). Catalysed by UDP-N-acetylmuramoyl-L-alanyl-D-glutamate--2,6-diaminopimelate ligase: murE (PSPTO_4413).
- UDP-N-acetylmuramoyl-L-alanyl-gamma-D-glutamyl-meso-2,6-diaminopimelate => UDP-N-acetylmuramoyl-L-alanyl-D-glutamyl-6-carboxy-L-lysyl-D-alanyl-D-alanine. ATP + UDP-N-acetylmuramoyl-L-alanyl-gamma-D-glutamyl-meso-2,6-diaminopimelate + D-Alanyl-D-alanine <=> ADP + Orthophosphate + UDP-N-acetylmuramoyl-L-alanyl-D-glutamyl-6-carboxy-L-lysyl-D-alanyl-D-alanine (R04617, EC 6.3.2.10). Catalysed by UDP-N-acetylmuramoyl-tripeptide--D-alanyl-D-alanine ligase: murF (PSPTO_4412).
- L-Homoserine <=> L-Aspartate 4-semialdehyde. L-Homoserine + NAD+ <=> L-Aspartate 4-semialdehyde + NADH + H+ (R01773, EC 1.1.1.3). Catalysed by homoserine dehydrogenase: hom (PSPTO_1480).
- L-Homoserine <=> L-Aspartate 4-semialdehyde. L-Homoserine + NADP+ <=> L-Aspartate 4-semialdehyde + NADPH + H+ (R01775, EC 1.1.1.3). Catalysed by homoserine dehydrogenase: hom.

The pathway described above: Lysine biosynthesis - Pseudomonas syringae pv. tomato DC3000
KEGG pathway pst00300
Class: Metabolism > Amino acid metabolism

## Modules complete in this genome
- Lysine biosynthesis, succinyl-DAP pathway, aspartate => lysine (M00016)
